Organism: Micromonas pusilla CCMP1545
Source: MpusillaCyc enzyme list, placed on PMN pathways by enzyme name (computationally predicted pathway/genome database)

Reactions in order:
1. glycerone phosphate + NAD(P)H + H+ => sn-glycerol 3-phosphate + NAD(P)+ (EC 1.1.1.94)
   no enzyme is linked to this step in the database
2. an acyl-CoA + sn-glycerol 3-phosphate => a 2-lysophosphatidate + coenzyme A (EC 2.3.1.15)
   enzyme: acyl-CoA:sn-glycerol-3-phosphate 1-O-acyltransferase, encoded by MICPUC2.GENEWISE1PLUS.C_160166, E_GW1.8.756.1
3. an acyl-CoA + a 2-lysophosphatidate => a phosphatidate + coenzyme A (EC 2.3.1.51)
   enzyme: acyl-CoA:1-acyl-sn-glycerol-3-phosphate 2-O-acyltransferase, encoded by E_GW1.4.1316.1, MICPUC2.EUGENE.0000130349, MICPUC2.EUGENE.0000050176, GM1.6041_G, MICPUC2.EUGENE.0000150107
4. CTP + a phosphatidate + H+ => a CDP-diacylglycerol + diphosphate (EC 2.7.7.41)
   enzyme: CTP:phosphatidate cytidyltransferase, encoded by MICPUC2.E_GW1.4.417.1, FGENESH2_KG.C_120001, MICPUC2.PG.C_80244
5. a CDP-diacylglycerol + sn-glycerol 3-phosphate => CMP + a phosphatidylglycerophosphate + H+ (EC 2.7.8.5)
   enzyme: phosphatidylglycerophosphate synthase, encoded by MICPUC2.GW1.1.661.1
6. a phosphatidylglycerophosphate + H2O => a phosphatidylglycerol + phosphate (EC 3.1.3.27)
   enzyme: phosphatidylglycerophosphatase, encoded by MICPUC2.E_GW1.5.847.1

Genes (12): MICPUC2.GENEWISE1PLUS.C_160166, E_GW1.8.756.1, E_GW1.4.1316.1, MICPUC2.EUGENE.0000130349, MICPUC2.EUGENE.0000050176, GM1.6041_G, MICPUC2.EUGENE.0000150107, MICPUC2.E_GW1.4.417.1, FGENESH2_KG.C_120001, MICPUC2.PG.C_80244, MICPUC2.GW1.1.661.1, MICPUC2.E_GW1.5.847.1

This is the pathway phosphatidylglycerol biosynthesis II (non-plastidic)

Identifier: PWY4FS-8
Pathway class: Phosphatidylglycerol Biosynthesis
Sub-pathways: CDP-diacylglycerol biosynthesis I
Evidence in the reference record: computational

Summary (from the reference record of this pathway):
The biosynthesis of phosphatidylglycerol occurs at three subcellular locations, chloroplast, mitochondrion and ER. The chloroplastidic pathway (phosphatidylglycerol biosynthesis I (plastidic)) utilizes acyl-ACP as the acyl-donor [PMID 16774646], whereas the non-chloroplastidic pathway (depicted here) uses acyl-CoA as the acyl-donor.
